AMP biosynthesis via salvage pathway in Actinomadura rubrisoli

Class: Purine metabolism. Proteins placed by automatic annotation (unreviewed entries).

Sub-pathway: AMP from ADP
Step 1 of 1: adenylate kinase (EC 2.7.4.3). Genes: adk (E1298_18940, A0A4R5BF92), adk (E1298_06905, A0A4R5C484)
  AMP + ATP = 2 ADP [RHEA:12973]

Sub-pathway: AMP from adenine
Step 1 of 1: adenine phosphoribosyltransferase (EC 2.4.2.7). Genes: apt (E1298_36070, A0A4V2YST0)
  AMP + diphosphate = 5-phospho-alpha-D-ribose 1-diphosphate + adenine [RHEA:16609]
